Pathway: Nucleotide excision repair - Kosakonia styphnolobii
KEGG pathway ksy03420
Organism: Kosakonia styphnolobii (Prokaryotes > Bacteria > Enterobacteria > Kosakonia)
Projected from a reference pathway through KEGG orthologs, so not all of it need apply to this organism.
Only part of this genome's gene assignments is listed here.
Class: Genetic Information Processing > Replication and repair

[Genes]
- polA (Q5705_18765): DNA polymerase I [K02335; EC 2.7.7.7]
- uvrB (Q5705_07585): excinuclease ABC subunit B [K03702]
